Oxidative Phosphorylation in Rhizobium gallicum bv gallicum R602
Subsystem of EMBL GEMs Rhizobium gallicum bv gallicum R602, a genome-scale metabolic model of Rhizobium gallicum bv gallicum R602. It holds 27 reactions and 32 genes.
The model file names no subsystems; reactions are grouped by the subsystem or pathway that their identifiers have in BiGG, VMH, KEGG or MetaCyc, so a group may be only a fragment of its pathway.

- 2 H+ [cytosol] + 0.5 O2 [cytosol] + Ubiquinol-8 [cytosol] → H2O [cytosol] + Ubiquinone-8 [cytosol] + 2 H+ [extracellular space]. Cytochrome oxidase bd (ubiquinol-8: 2 protons), encoded by WP_040115509.1 and WP_040115510.1.
- 2 H+ [cytosol] + 0.5 O2 [cytosol] + Ubiquinol-8 [cytosol] → H2O [cytosol] + Ubiquinone-8 [cytosol] + 2 H+ [periplasm]. Cytochrome oxidase bd (ubiquinol-8: 2 protons) (periplasm), encoded by WP_040115509.1 and WP_040115510.1.
- 4 H+ [cytosol] + 0.5 O2 [cytosol] + Ubiquinol-8 [cytosol] → H2O [cytosol] + Ubiquinone-8 [cytosol] + 4 H+ [periplasm]. Cytochrome oxidase bo3 (ubiquinol-8: 4 protons) (periplasm), encoded by WP_022716674.1 and WP_040115150.1 and WP_040116518.1 and WP_040116519.1.
- Glycerol 3-phosphate + Ubiquinone-8 → Dihydroxyacetone phosphate + Ubiquinol-8 in the cytosol. Glycerol-3-phosphate dehydrogenase (ubiquinone-8), encoded by WP_040116487.1.
- Ubiquinone-8 [cytosol] + D-Glucose [extracellular space] + H2O [extracellular space] → Ubiquinol-8 [cytosol] + D-Gluconate [extracellular space] + H+ [extracellular space]. Glucose dehydrogenase (ubiquinone-8 as acceptor), encoded by WP_039844309.1.
- Ubiquinone-8 [cytosol] + D-Glucose [periplasm] + H2O [periplasm] → Ubiquinol-8 [cytosol] + D-Gluconate [periplasm] + H+ [periplasm]. Glucose dehydrogenase (ubiquinone-8 as acceptor) (periplasm), encoded by WP_039844309.1 or WP_039845458.1 or WP_040114598.1.
- 2 H+ [cytosol] + H2 [cytosol] + Ubiquinone-8 [cytosol] → Ubiquinol-8 [cytosol] + 2 H+ [extracellular space]. Hydrogenase (ubiquinone-8: 2 protons), encoded by WP_040114136.1 and WP_040114137.1 and WP_040114138.1.
- 2 H+ [cytosol] + H2 [cytosol] + Ubiquinone-8 [cytosol] → Ubiquinol-8 [cytosol] + 2 H+ [periplasm]. Hydrogenase (ubiquinone-8: 2 protons) (periplasm), encoded by WP_040114136.1 and WP_040114137.1 and WP_040114138.1.
- L-Lactate + Ubiquinone-8 → Pyruvate + Ubiquinol-8 in the cytosol. L-Lactate dehydrogenase (ubiquinone) (EC 1.1.2.3), encoded by WP_039845556.1.
- H+ + Nicotinamide adenine dinucleotide - reduced + Ubiquinone-8 → Nicotinamide adenine dinucleotide + Ubiquinol-8 in the cytosol. NADH dehydrogenase (ubiquinone-8 ), encoded by WP_039845280.1.
- H+ + Nicotinamide adenine dinucleotide phosphate - reduced + Ubiquinone-8 → Nicotinamide adenine dinucleotide phosphate + Ubiquinol-8 in the cytosol. NADPH Quinone Reductase (Ubiquinone-8), encoded by WP_039844851.1 or WP_040115100.1 or WP_052451482.1.
- Nicotinamide adenine dinucleotide + Nicotinamide adenine dinucleotide phosphate - reduced → Nicotinamide adenine dinucleotide - reduced + Nicotinamide adenine dinucleotide phosphate in the cytosol. NAD transhydrogenase (EC 1.6.1.3), encoded by WP_039844743.1 or (WP_040116316.1 and WP_040116317.1).
- 5 H+ + 3 Nicotinamide adenine dinucleotide - reduced + Nitrite → 2 H2O + 3 Nicotinamide adenine dinucleotide + Ammonium in the cytosol. Nitrite Reductase (NADH) (EC 1.7.1.4), encoded by WP_022716194.1 and WP_040115684.1.
- H+ + Nicotinamide adenine dinucleotide phosphate - reduced + Ubiquinone → Nicotinamide adenine dinucleotide phosphate + Ubiquinol in the cytosol. QRr, encoded by WP_039844241.1.
- Nicotinamide adenine dinucleotide - reduced [cytosol] + Nicotinamide adenine dinucleotide phosphate [cytosol] + 2 H+ [extracellular space] → 2 H+ [cytosol] + Nicotinamide adenine dinucleotide [cytosol] + Nicotinamide adenine dinucleotide phosphate - reduced [cytosol]. NAD(P) transhydrogenase (EC 1.6.1.1), encoded by WP_040116316.1 and WP_040116317.1.
- Nicotinamide adenine dinucleotide - reduced [cytosol] + Nicotinamide adenine dinucleotide phosphate [cytosol] + 2 H+ [periplasm] → 2 H+ [cytosol] + Nicotinamide adenine dinucleotide [cytosol] + Nicotinamide adenine dinucleotide phosphate - reduced [cytosol]. NAD(P) transhydrogenase (periplasm) (EC 1.6.1.1), encoded by WP_040116316.1 and WP_040116317.1.
- H+ + Nicotinamide adenine dinucleotide phosphate - reduced + Oxidized thioredoxin → Nicotinamide adenine dinucleotide phosphate + Reduced thioredoxin in the cytosol. Thioredoxin reductase (NADPH) (EC 1.8.1.9), encoded by WP_039844331.1 or WP_039845451.1 or WP_039846282.1 or (WP_022718427.1 and WP_039845451.1).
- 2 H+ [cytosol] + 2 Ferricytochrome c [cytosol] + Ubiquinol [cytosol] → 2 H+ [extracellular space] + 2 Ferrocytochrome c C42H53FeN8O6S2 [cytosol] + Ubiquinone [cytosol]. CYO1a, no gene assigned.
- 0.5 O2 + 2 Ferrocytochrome c C42H53FeN8O6S2 → H2O + 2 Ferricytochrome c in the cytosol. CYO1b, encoded by WP_022716479.1 and WP_039844188.1 and WP_039844189.1 and WP_039844190.1.
- 2 H+ [cytosol] + Menaquinol 8 [cytosol] + 0.5 O2 [cytosol] → H2O [cytosol] + Menaquinone 8 [cytosol] + 2 H+ [periplasm]. Cytochrome oxidase bd (menaquinol-8: 2 protons) (periplasm), encoded by WP_040115509.1 and WP_040115510.1.
- 2 H+ [cytosol] + H2 [cytosol] + Menaquinone 8 [cytosol] → Menaquinol 8 [cytosol] + 2 H+ [periplasm]. Hydrogenase (menaquinone8: 2 protons) (periplasm), encoded by WP_040114136.1 and WP_040114137.1 and WP_040114138.1.
- L-Lactate + Menaquinone 8 → Menaquinol 8 + Pyruvate in the cytosol. L-Lactate dehydrogenase (menaquinone) (EC 1.1.2.3), encoded by WP_039845556.1.
- H+ + Menaquinone 8 + Nicotinamide adenine dinucleotide phosphate - reduced → Menaquinol 8 + Nicotinamide adenine dinucleotide phosphate in the cytosol. NADPH Quinone Reductase (Menaquinone-8), encoded by WP_052451482.1.
- 2-Demethylmenaquinone 8 [cytosol] + 2 H+ [cytosol] + H2 [cytosol] → 2-Demethylmenaquinol 8 [cytosol] + 2 H+ [extracellular space]. Hydrogenase (Demethylmenaquinone-8: 2 protons) (EC 1.18.99.1), encoded by WP_040114136.1 and WP_040114137.1 and WP_040114138.1.
- 2-Demethylmenaquinol 8 [cytosol] + H+ [extracellular space] + Trimethylamine N-oxide [extracellular space] → 2-Demethylmenaquinone 8 [cytosol] + H2O [extracellular space] + Trimethylamine [extracellular space]. Trimethylamine N-oxide reductase (demethylmenaquinol 8), no gene assigned.
- 2-Demethylmenaquinone 8 [cytosol] + 2 H+ [cytosol] + H2 [cytosol] → 2-Demethylmenaquinol 8 [cytosol] + 2 H+ [periplasm]. Hydrogenase (Demethylmenaquinone-8: 2 protons) (periplasm) (EC 1.18.99.1), encoded by WP_040114136.1 and WP_040114137.1 and WP_040114138.1.
- 2-Demethylmenaquinone 8 + H+ + Nicotinamide adenine dinucleotide phosphate - reduced → 2-Demethylmenaquinol 8 + Nicotinamide adenine dinucleotide phosphate in the cytosol. NADPH Quinone Reductase (2-Demethylmenaquinone-8), encoded by WP_052451482.1.

Genes: WP_022716479.1, WP_039844188.1, WP_039844189.1, WP_039844190.1, WP_040115509.1, WP_040115510.1, WP_022716674.1, WP_040115150.1, WP_040116518.1, WP_040116519.1, WP_040116487.1, WP_039844309.1, WP_039845458.1, WP_040114598.1, WP_040114136.1, WP_040114137.1, WP_040114138.1, WP_039845556.1, WP_039845280.1, WP_039844851.1, WP_040115100.1, WP_052451482.1, WP_039844743.1, WP_040116316.1, WP_040116317.1, WP_022716194.1, WP_040115684.1, WP_039844241.1, WP_039844331.1, WP_039845451.1, WP_039846282.1, WP_022718427.1